Protein homeostasis > proteolysis > metallopeptidase activities > M8-class metalloprotease (Leishmanolysin)
Triticum dicoccoides, MapMan bin assignment (PLAZA 5.0)

Identifier: 19.4.5.2
Parent bin: Protein homeostasis > proteolysis > metallopeptidase activities

Genes assigned to this bin (2):
- TRIDC4BG009590
- TRIDC4AG039670
